# Protein biosynthesis > organelle machinery > plastidial ribosome > small ribosomal subunit proteome > component psRPS17

Organism: Trifolium pratense
Source: MapMan bin assignment (PLAZA 5.0)

Genes assigned to this bin (1):
- TPR.G37258

Identifier: 17.7.2.2.17
Parent bin: Protein biosynthesis > organelle machinery > plastidial ribosome > small ribosomal subunit proteome
